Tyrosine metabolism - Microbacterium resistens
KEGG pathway mrn00350
Organism: Microbacterium resistens (Prokaryotes > Bacteria > Actinomycetota > Microbacterium)
Projected from a reference pathway through KEGG orthologs, so not all of it need apply to this organism.
Class: Metabolism > Amino acid metabolism

Reactions
- L-Tyrosine <=> 3-(4-Hydroxyphenyl)pyruvate. L-Tyrosine + 2-Oxoglutarate <=> 3-(4-Hydroxyphenyl)pyruvate + L-Glutamate (R00734, EC 2.6.1.1, 2.6.1.9). Catalysed by aspartate aminotransferase: K8F61_09200; histidinol-phosphate aminotransferase: hisC (K8F61_00500), K8F61_01720, K8F61_14065.
- 2-Hydroxy-5-carboxymethylmuconate semialdehyde <=> 5-Carboxymethyl-2-hydroxymuconate. 2-Hydroxy-5-carboxymethylmuconate semialdehyde + NAD+ + H2O <=> 5-Carboxymethyl-2-hydroxymuconate + NADH + H+ (R04418, EC 1.2.1.60). Catalysed by 5-carboxymethyl-2-hydroxymuconic-semialdehyde dehydrogenase: hpaE (K8F61_08665).
- Tyramine => 4-Hydroxyphenylacetaldehyde. Tyramine + H2O + Oxygen <=> 4-Hydroxyphenylacetaldehyde + Ammonia + Hydrogen peroxide (R02382, EC 1.4.3.21). Catalysed by primary-amine oxidase: K8F61_06340, K8F61_08415.
- 2-Hydroxyhepta-2,4-dienedioate => 2,4-Dihydroxyhept-2-enedioate. 2-Hydroxyhepta-2,4-dienedioate + H2O <=> 2,4-Dihydroxyhept-2-enedioate (R06897, EC 4.2.1.-). Catalysed by 2-oxo-hept-3-ene-1,7-dioate hydratase: K8F61_08675.
- 2,4-Dihydroxyhept-2-enedioate => Succinate semialdehyde. Succinate semialdehyde + Pyruvate <=> 2,4-Dihydroxyhept-2-enedioate (R01647, EC 4.1.2.52). Catalysed by 4-hydroxy-2-oxoheptanedioate aldolase: K8F61_08680.
- Succinate semialdehyde => Succinate. Succinate semialdehyde + NAD+ + H2O <=> Succinate + NADH + H+ (R00713, EC 1.2.1.16). Catalysed by succinate-semialdehyde dehydrogenase / glutarate-semialdehyde dehydrogenase: K8F61_09115, K8F61_09120.
- Succinate semialdehyde => Succinate. Succinate semialdehyde + NADP+ + H2O <=> Succinate + NADPH + H+ (R00714, EC 1.2.1.16, 1.2.1.79). Catalysed by succinate-semialdehyde dehydrogenase / glutarate-semialdehyde dehydrogenase: K8F61_09115, K8F61_09120.
- 2-Oxohept-3-enedioate => 2,4-Dihydroxyhept-2-enedioate. 2-Oxohept-3-enedioate + H2O <=> 2,4-Dihydroxyhept-2-enedioate (R04132, EC 4.2.1.-). Catalysed by 2-oxo-hept-3-ene-1,7-dioate hydratase: K8F61_08675.
- Dopamine => 3,4-Dihydroxyphenylacetaldehyde. Dopamine + H2O + Oxygen <=> 3,4-Dihydroxyphenylacetaldehyde + Ammonia + Hydrogen peroxide (R04300, EC 1.4.3.21). Catalysed by primary-amine oxidase: K8F61_06340, K8F61_08415.
